L-proline biosynthesis in Luteimonas yindakuii

Class: Amino-acid biosynthesis. Proteins placed by automatic annotation (unreviewed entries).

Sub-pathway: L-proline from L-glutamate 5-semialdehyde
Step 1 of 1: pyrroline-5-carboxylate reductase (EC 1.5.1.2). Genes: proC (E4582_00575, A0A4Z1R1N3)
  L-proline + NADP(+) = (S)-1-pyrroline-5-carboxylate + NADPH + 2 H(+) [RHEA:14109]
  L-proline + NAD(+) = (S)-1-pyrroline-5-carboxylate + NADH + 2 H(+) [RHEA:14105]
